Lipoprotein biosynthesis (diacylglyceryl transfer) in Paenibacillus contaminans

Class: Protein modification. Proteins placed by automatic annotation (unreviewed entries).

Member: phosphatidylglycerol--prolipoprotein diacylglyceryl transferase (EC 2.5.1.145). Genes: lgt (DQG23_40075, A0A329LPI1)
  L-cysteinyl-[prolipoprotein] + a 1,2-diacyl-sn-glycero-3-phospho-(1'-sn-glycerol) = an S-1,2-diacyl-sn-glyceryl-L-cysteinyl-[prolipoprotein] + sn-glycerol 1-phosphate + H(+) [RHEA:56712]
